Organism: Camelina sativa
Source: PlantRegMap
Method: promoter motif matches that lie in conserved elements or pass the FunTFBS conservation filter

Targets with a functional binding site (FunTFBS) (80):
Csa00641s050, Csa00724s030, Csa01g007490, Csa01g039770, Csa02g054760, Csa02g065670, Csa02g069920, Csa02g073640, Csa02g076130, Csa03g007380, Csa03g024200, Csa03g024210, Csa03g046710, Csa03g059730, Csa04g039140, Csa04g050000, Csa04g065490, Csa05g004460, Csa05g009530, Csa05g015910, Csa05g078450, Csa05g080150, Csa05g080170, Csa06g001640, Csa06g027640,
Csa06g038840, Csa06g047290, Csa07g026030, Csa07g061380, Csa08g002370, Csa08g005200, Csa08g022530, Csa08g059740, Csa08g059750, Csa08g059800, Csa08g060800, Csa09g058060, Csa09g071320, Csa09g098630, Csa10g003940, Csa10g007650, Csa11g030280, Csa11g059930, Csa11g098720, Csa12g004200, Csa12g004730, Csa12g007840, Csa12g009090, Csa12g020380, Csa13g001290,
Csa13g027990, Csa13g055900, Csa14g007360, Csa14g018860, Csa15g003550, Csa15g019530, Csa15g031060, Csa15g081040, Csa16g035910, Csa16g036290, Csa16g047930, Csa16g048400, Csa16g052870, Csa17g002570, Csa17g008040, Csa17g009360, Csa17g029390, Csa17g042920, Csa17g092240, Csa18g035290, Csa18g036980, Csa19g028680, Csa19g031680, Csa19g046180, Csa19g056010,
Csa19g059720, Csa20g030690, Csa20g036420, Csa20g041280, Csa20g058780

Regulon: Csa06g032970 targets
